Pathway: Folate biosynthesis - Ignisphaera aggregans
KEGG pathway iag00790
Organism: Ignisphaera aggregans (Prokaryotes > Archaea > Thermoproteota > Ignisphaera)
Genes are placed on KEGG's reference pathway by orthology. The organism may not use every step.
Class: Metabolism > Metabolism of cofactors and vitamins

Molybdenum cofactor biosynthesis, GTP => molybdenum cofactor (module M00880, complete in this genome):
1. GTP => (8S)-3',8-Cyclo-7,8-dihydroguanosine 5'-triphosphate. GTP + S-Adenosyl-L-methionine + Reduced acceptor <=> (8S)-3',8-Cyclo-7,8-dihydroguanosine 5'-triphosphate + 5'-Deoxyadenosine + L-Methionine + Acceptor (R09394, EC 4.1.99.22). Catalysed by GTP 3',8-cyclase: Igag_1829.
2. (8S)-3',8-Cyclo-7,8-dihydroguanosine 5'-triphosphate => Precursor Z. (8S)-3',8-Cyclo-7,8-dihydroguanosine 5'-triphosphate + H2O <=> Precursor Z + Diphosphate (R11372, EC 4.6.1.17). Catalysed by cyclic pyranopterin monophosphate synthase: Igag_0594.
3. Precursor Z => Molybdopterin. Precursor Z + 2 Thiocarboxy-[sulfur-carrier protein] <=> Molybdopterin + 2 Sulfur-carrier protein (R09395, EC 2.8.1.12). Catalysed by MoaE-MoaD fusion protein: Igag_1606.
4. Molybdopterin => Adenylated molybdopterin. ATP + Molybdopterin <=> Diphosphate + Adenylated molybdopterin (R09726, EC 2.7.7.75). Catalysed by molybdopterin adenylyltransferase: Igag_0393.
5. Adenylated molybdopterin => Molybdoenzyme molybdenum cofactor. Adenylated molybdopterin + Molybdate <=> Molybdoenzyme molybdenum cofactor + AMP + H2O (R09735, EC 2.10.1.1). Catalysed by molybdopterin molybdotransferase: Igag_1925, Igag_1926.

Further reactions:
- 7,8-Dihydroneopterin => 6-(Hydroxymethyl)-7,8-dihydropterin. 7,8-Dihydroneopterin <=> Glycolaldehyde + 6-(Hydroxymethyl)-7,8-dihydropterin (R03504, EC 4.1.2.25). Catalysed by dihydroneopterin aldolase: Igag_0278.
- 6-(Hydroxymethyl)-7,8-dihydropterin => 6-Hydroxymethyl-7,8-dihydropterin diphosphate. ATP + 6-(Hydroxymethyl)-7,8-dihydropterin <=> AMP + 6-Hydroxymethyl-7,8-dihydropterin diphosphate (R03503, EC 2.7.6.3). Catalysed by 2-amino-4-hydroxy-6-hydroxymethyldihydropteridine diphosphokinase: Igag_0282.
- 7,8-Dihydroneopterin 3'-triphosphate => 6-Carboxy-5,6,7,8-tetrahydropterin. 7,8-Dihydroneopterin 3'-triphosphate + H2O <=> 6-Carboxy-5,6,7,8-tetrahydropterin + Acetaldehyde + Triphosphate (R09959, EC 4.1.2.50). Catalysed by 6-pyruvoyltetrahydropterin/6-carboxytetrahydropterin synthase: Igag_0579.
- 6-Carboxy-5,6,7,8-tetrahydropterin => 7-Carboxy-7-carbaguanine. 6-Carboxy-5,6,7,8-tetrahydropterin <=> 7-Carboxy-7-carbaguanine + Ammonia (R10002, EC 4.3.99.3). Catalysed by 7-carboxy-7-deazaguanine synthase: Igag_0580.
- 7-Carboxy-7-carbaguanine => 7-Cyano-7-carbaguanine. 2 ATP + Ammonia + 7-Carboxy-7-carbaguanine <=> 2 AMP + 2 Diphosphate + 7-Cyano-7-carbaguanine (R09978, EC 6.3.4.20). Catalysed by 7-cyano-7-deazaguanine synthase: Igag_0581.
- 7,8-Dihydroneopterin 3'-triphosphate => 6-Pyruvoyltetrahydropterin. 7,8-Dihydroneopterin 3'-triphosphate <=> 6-Pyruvoyltetrahydropterin + Triphosphate (R04286, EC 4.2.3.12). Catalysed by 6-pyruvoyltetrahydropterin/6-carboxytetrahydropterin synthase: Igag_0579.
- GTP => 7,8-Dihydroneopterin 2',3'-cyclic phosphate. GTP + H2O <=> 7,8-Dihydroneopterin 2',3'-cyclic phosphate + Formate + Diphosphate (R10348, EC 3.5.4.39). Catalysed by GTP cyclohydrolase IV: Igag_0283.
- 7,8-Dihydroneopterin 2',3'-cyclic phosphate => Dihydroneopterin phosphate. 7,8-Dihydroneopterin 2',3'-cyclic phosphate + H2O <=> Dihydroneopterin phosphate (R10344, EC 3.1.4.56). Catalysed by 7,8-dihydroneopterin 2',3'-cyclic phosphate phosphodiesterase: Igag_1784.
- 7,8-Dihydroneopterin 2',3'-cyclic phosphate => 7,8-Dihydroneopterin 2'-phosphate. 7,8-Dihydroneopterin 2',3'-cyclic phosphate + H2O <=> 7,8-Dihydroneopterin 2'-phosphate (R10345, EC 3.1.4.56). Catalysed by 7,8-dihydroneopterin 2',3'-cyclic phosphate phosphodiesterase: Igag_1784.
- Molybdoenzyme molybdenum cofactor => Guanylyl molybdenum cofactor. Molybdoenzyme molybdenum cofactor + GTP <=> Guanylyl molybdenum cofactor + Diphosphate (R11581, EC 2.7.7.77). Catalysed by molybdenum cofactor guanylyltransferase: Igag_0380.
- 7,8-Dihydromethanopterin => 5,6,7,8-Tetrahydromethanopterin. 5,6,7,8-Tetrahydromethanopterin + Acceptor <=> 7,8-Dihydromethanopterin + Reduced acceptor (R10802, EC 1.5.99.15). Catalysed by dihydromethanopterin reductase (acceptor): Igag_0279.
- 5-Phospho-alpha-D-ribose 1-diphosphate + 4-Hydroxybenzoate => 4-(beta-D-Ribofuranosyl)phenol 5'-phosphate. 5-Phospho-alpha-D-ribose 1-diphosphate + 4-Hydroxybenzoate <=> 4-(beta-D-Ribofuranosyl)phenol 5'-phosphate + CO2 + Diphosphate (R11102, EC 2.4.2.54). Catalysed by beta-ribofuranosylaminobenzene 5'-phosphate synthase: Igag_0281, Igag_0656.

Modules complete in this genome:
- Molybdenum cofactor biosynthesis, GTP => molybdenum cofactor (M00880)
